Starch and sucrose metabolism - Chryseobacterium nakagawai
KEGG pathway cnk00500
Organism: Chryseobacterium nakagawai (Prokaryotes > Bacteria > Bacteroidota > Chryseobacterium)
Projected from a reference pathway through KEGG orthologs, so not all of it need apply to this organism.
Class: Metabolism > Carbohydrate metabolism

Glycogen biosynthesis, glucose-1P => glycogen/starch (module M00854, complete in this genome)
Step 1: D-Glucose 1-phosphate => UDP-glucose. Reaction R00289. No gene is listed for this step.
Step 2: UDP-glucose => Amylose. Reaction R00292. No gene is listed for this step.
Step 3: From the substrate of step 1: D-Glucose 1-phosphate => ADP-glucose. ATP + D-Glucose 1-phosphate <=> Diphosphate + ADP-glucose (R00948, EC 2.7.7.27). Catalysed by glucose-1-phosphate adenylyltransferase: EG343_02810.
Step 4: ADP-glucose => Amylose. ADP-glucose + Amylose <=> ADP + Amylose (R02421, EC 2.4.1.21). Catalysed by starch synthase: EG343_02815, EG343_18640.
Step 5: Amylose <=> Starch (R02110, EC 2.4.1.18). Catalysed by 1,4-alpha-glucan branching enzyme: glgB (EG343_02820).

Glycogen degradation, glycogen => glucose-6P (module M00855, partly present)
Step 1: Starch => D-Glucose 1-phosphate. Starch + Orthophosphate <=> Amylose + D-Glucose 1-phosphate (R02111, EC 2.4.1.1). Catalysed by glycogen phosphorylase: glgP (EG343_18575); 4-alpha-glucanotransferase: EG343_16870.
Step 2: D-Glucose 1-phosphate <=> D-Glucose 6-phosphate (R08639, EC 5.4.2.2). Catalysed by phosphoglucomutase: EG343_02325.

Further reactions
* D-Glucose => D-Glucose 6-phosphate. ATP + D-Glucose <=> ADP + D-Glucose 6-phosphate (R00299, EC 2.7.1.2). Catalysed by glucokinase: EG343_22035; glucokinase: EG343_13490.
* alpha,alpha-Trehalose => D-Glucose. alpha,alpha-Trehalose + H2O <=> 2 D-Glucose (R00010, EC 3.2.1.28). Catalysed by alpha,alpha-trehalase: EG343_09500.
* D-Glucose 6-phosphate <=> D-Fructose 6-phosphate (R00771, EC 5.3.1.9). Catalysed by glucose-6-phosphate isomerase: EG343_12875.
* Cellobiose => D-Glucose. Cellobiose + H2O <=> 2 D-Glucose (R00306, EC 3.2.1.21). Catalysed by beta-glucosidase: bglX (EG343_00020), bglX (EG343_04790), EG343_06255.
* Cellodextrin => Cellobiose + D-Glucose. Cellodextrin + (n-2) H2O <=> (n-2) D-Glucose + Cellobiose (R02887, EC 3.2.1.21). Catalysed by beta-glucosidase: bglX, EG343_06255.
* Starch => D-Glucose. Starch + H2O <=> D-Glucose + Starch (R01790, EC 3.2.1.3). Catalysed by glucan 1,4-alpha-glucosidase: EG343_23475.
* Starch <=> Dextrin + Maltose (R02112, EC 3.2.1.1). Catalysed by alpha-amylase: EG343_07630, EG343_09220, EG343_10725.
* Maltose => D-Glucose + Amylose. Amylose + n D-Glucose <=> n Maltose (R05196, EC 2.4.1.25). Catalysed by 4-alpha-glucanotransferase: EG343_16870.
* Dextrin => D-Glucose. Dextrin + H2O <=> D-Glucose + Dextrin (R01791, EC 3.2.1.3). Catalysed by glucan 1,4-alpha-glucosidase: EG343_23475.
* Maltodextrin => Maltose. Maltodextrin + H2O <=> Maltose (R11262, EC 3.2.1.1). Catalysed by alpha-amylase: EG343_07630, EG343_09220, EG343_10725.
* beta-D-Glucoside => D-Glucose. beta-D-Glucoside + H2O <=> D-Glucose + ROH (R03527, EC 3.2.1.21). Catalysed by beta-glucosidase: bglX, EG343_06255.

Modules complete in this genome
* Glycogen biosynthesis, glucose-1P => glycogen/starch (M00854)
